One subsystem of eciYali_batch (ecModels, model), a genome-scale metabolic model of Yarrowia lipolytica CLIB122: 9 reactions.

reaction | equation | compartment | EC | gene rule | PMID
diglyceride transport, ER membrane-Golgi membrane | diglyceride [endoplasmic reticulum membrane] -> diglyceride [Golgi membrane] | several | - | - | -
phosphatidate transport, ER membrane-Golgi membrane | phosphatidate [endoplasmic reticulum membrane] -> phosphatidate [Golgi membrane] | several | - | - | -
phosphatidate transport, ER membrane-Golgi membrane (reversible) | phosphatidate [Golgi membrane] -> phosphatidate [endoplasmic reticulum membrane] | several | - | - | -
1-phosphatidyl-1D-myo-inositol transport, ER membrane-Golgi membrane | 1-phosphatidyl-1D-myo-inositol [endoplasmic reticulum membrane] -> 1-phosphatidyl-1D-myo-inositol [Golgi membrane] | several | - | - | -
1-phosphatidyl-1D-myo-inositol transport, ER membrane-Golgi membrane (reversible) | 1-phosphatidyl-1D-myo-inositol [Golgi membrane] -> 1-phosphatidyl-1D-myo-inositol [endoplasmic reticulum membrane] | several | - | - | -
phosphatidyl-L-serine transport, ER membrane-Golgi membrane | phosphatidyl-L-serine [endoplasmic reticulum membrane] -> phosphatidyl-L-serine [Golgi membrane] | several | - | - | -
phosphatidyl-L-serine transport, ER membrane-Golgi membrane (reversible) | phosphatidyl-L-serine [Golgi membrane] -> phosphatidyl-L-serine [endoplasmic reticulum membrane] | several | - | - | -
phosphatidylethanolamine transport, Golgi membrane-ER membrane | phosphatidylethanolamine [Golgi membrane] -> phosphatidylethanolamine [endoplasmic reticulum membrane] | several | - | - | -
phosphatidylethanolamine transport, Golgi membrane-ER membrane (reversible) | phosphatidylethanolamine [endoplasmic reticulum membrane] -> phosphatidylethanolamine [Golgi membrane] | several | - | - | -

Subsystem: Transport, ER membrane to Golgi membrane